A KEGG organism pathway
Organism: Peterkaempfera podocarpi (Prokaryotes > Bacteria > Actinomycetota > Peterkaempfera)
Genes are placed on KEGG's reference pathway by orthology. The organism may not use every step.
Only part of this genome's gene assignments is listed here.

[Reactions]
Long-chain trans-2-enoyl-[acyl-carrier protein] => Long-chain acyl-[acyl-carrier protein]. Long-chain acyl-[acyl-carrier protein] + NAD+ <=> Long-chain trans-2-enoyl-[acyl-carrier protein] + NADH + H+ (R13261, EC 1.3.1.118). Catalysed by meromycolic acid enoyl-[acyl-carrier protein] reductase: fabI (AB0761_10935).
Very-long-chain trans-2-enoyl-[acyl-carrier protein] => Very-long-chain acyl-[acyl-carrier protein]. Very-long-chain acyl-[acyl-carrier protein] + NAD+ <=> Very-long-chain trans-2-enoyl-[acyl-carrier protein] + NADH + H+ (R13265, EC 1.3.1.118). Catalysed by meromycolic acid enoyl-[acyl-carrier protein] reductase: fabI.
Ultra-long-chain mono-unsaturated trans-2-enoyl-[acyl-carrier protein] => Ultra-long-chain mono-unsaturated acyl-[acyl-carrier protein]. Ultra-long-chain mono-unsaturated acyl-[acyl-carrier protein] + NAD+ <=> Ultra-long-chain mono-unsaturated trans-2-enoyl-[acyl-carrier protein] + NADH + H+ (R13269, EC 1.3.1.118). Catalysed by meromycolic acid enoyl-[acyl-carrier protein] reductase: fabI.
Ultra-long-chain di-unsaturated trans-2-enoyl-[acyl-carrier protein] => Ultra-long-chain di-unsaturated acyl-[acyl-carrier protein]. Ultra-long-chain di-unsaturated acyl-[acyl-carrier protein] + NAD+ <=> Ultra-long-chain di-unsaturated trans-2-enoyl-[acyl-carrier protein] + NADH + H+ (R13273, EC 1.3.1.118). Catalysed by meromycolic acid enoyl-[acyl-carrier protein] reductase: fabI.
Very-long-chain acyl-CoA => Very-long-chain alpha-carboxyacyl-CoA. ATP + Very-long-chain acyl-CoA + HCO3- <=> ADP + Orthophosphate + Very-long-chain alpha-carboxyacyl-CoA (R13256, EC 6.4.1.-). Catalysed by propionyl-CoA/long-chain acyl-CoA carboxylase carboxyl transferase subunit: AB0761_23035.

Name of this pathway: Mycolic acid biosynthesis - Peterkaempfera podocarpi
KEGG pathway ppod00074
Class: Metabolism > Lipid metabolism
